Organism: Thermoanaerobacter uzonensis DSM 18761. Proteins placed by automatic annotation (unreviewed entries).

Sub-pathway: D-alanine from L-alanine
Step 1 of 1: alanine racemase (EC 5.1.1.1). Genes: SAMN02745195_01087 (A0A1M4W2U2)
  L-alanine = D-alanine [RHEA:20249]

Pathway: D-alanine biosynthesis (amino-acid biosynthesis) in Thermoanaerobacter uzonensis DSM 18761.
